Coenzyme metabolism > iron-sulfur cluster assembly machinery > plastidial SUF system > transfer phase
Zea mays, MapMan bin assignment (MapMan store resource 537)

Identifier: 7.11.1.2
Parent bin: Coenzyme metabolism > iron-sulfur cluster assembly machinery > plastidial SUF system
Child terms with annotated genes: Coenzyme metabolism > iron-sulfur cluster assembly machinery > plastidial SUF system > transfer phase > scaffold protein (SUF-A) (1); Coenzyme metabolism > iron-sulfur cluster assembly machinery > plastidial SUF system > transfer phase > scaffold protein (NFU1/2/3) (3); Coenzyme metabolism > iron-sulfur cluster assembly machinery > plastidial SUF system > transfer phase > scaffold protein (HCF101) (1)

Coenzyme metabolism > iron-sulfur cluster assembly machinery > plastidial SUF system > transfer phase > scaffold protein (SUF-A) (1):
LOC100283300

Coenzyme metabolism > iron-sulfur cluster assembly machinery > plastidial SUF system > transfer phase > scaffold protein (NFU1/2/3) (3):
LOC100282521 LOC100284426 LOC100286236

Coenzyme metabolism > iron-sulfur cluster assembly machinery > plastidial SUF system > transfer phase > scaffold protein (HCF101) (1):
LOC103646865
